Organism: Canis lupus familiaris
Source: Rat Genome Database Pathway Ontology annotations
Evidence codes: ISO sequence orthology

Genes annotated directly: ISO from SMPDB (26):
- AGXT (alanine--glyoxylate and serine--pyruvate aminotransferase)
- ALAS1 (5'-aminolevulinate synthase 1)
- ALDH2 (aldehyde dehydrogenase 2 family member)
- AMT (aminomethyltransferase)
- BHMT (betaine--homocysteine S-methyltransferase)
- CBS (cystathionine beta-synthase)
- CTH (cystathionine gamma-lyase)
- DLD (dihydrolipoamide dehydrogenase)
- DMGDH (dimethylglycine dehydrogenase)
- GAMT (guanidinoacetate N-methyltransferase)
- GARS1 (glycyl-tRNA synthetase 1)
- GATM (glycine amidinotransferase)
- GCAT (glycine C-acetyltransferase)
- GLDC (glycine decarboxylase)
- GLYCTK (glycerate kinase)
- GNMT (glycine N-methyltransferase)
- MAOA (monoamine oxidase A)
- PHGDH (phosphoglycerate dehydrogenase)
- PSAT1 (phosphoserine aminotransferase 1)
- PSPH (phosphoserine phosphatase)
- SARDH (sarcosine dehydrogenase)
- SARS1 (seryl-tRNA synthetase 1)
- SDS (serine dehydratase)
- SHMT1 (serine hydroxymethyltransferase 1)
- SHMT2 (serine hydroxymethyltransferase 2)
- SRR (serine racemase)

Pathway: sarcosinemia pathway
A rare autosomal recessive metabolic disorder due to mutations in sarcosine dehydrogenase resulting in alterations of sarcosine metabolism.
Identifier: PW:0001670
Synonyms: hypersarcosinemia pathway; sarcosine dehydrogenase complex deficiency pathway; sarcosinemia disease pathway; SARCOS pathway; SARD deficiency pathway; SARDH deficiency pathway
Parent terms: is a inborn error of amino acid metabolism pathway; is a mitochondrial disease pathway
